S-adenosyl-L-methionine biosynthesis in Mangrovicoccus algicola

Class: Amino-acid biosynthesis. Proteins placed by automatic annotation (unreviewed entries).

Sub-pathway: S-adenosyl-L-methionine from L-methionine
Step 1 of 1: methionine adenosyltransferase (EC 2.5.1.6). Genes: metK (ICN82_16580, A0A8J6YY88)
  L-methionine + ATP + H2O = S-adenosyl-L-methionine + phosphate + diphosphate [RHEA:21080]
